RNA degradation in Komagataella pastoris
Subsystem of Komagataella_pastoris (Yeast-Species-GEMs, models), a genome-scale metabolic model of Komagataella pastoris. It holds 3 reactions and 3 genes.

1. enolase, EC 4.2.1.11
   2-phospho-D-glyceric acid <-> H2O + phosphoenolpyruvate  (cytoplasm)
   Genes: PAS_chr3_0082

2. phosphofructokinase, EC 2.7.1.11
   ATP + D-fructose 6-phosphate -> ADP + D-fructose 1,6-bisphosphate + H+  (cytoplasm)
   Genes: PAS_chr2-1_0402 or PAS_chr1-4_0047

3. phosphofructokinase (s7p), EC 2.7.1.11
   ATP + sedoheptulose 7-phosphate -> ADP + H+ + sedoheptulose 1,7-bisphosphate  (cytoplasm)
   Genes: PAS_chr2-1_0402 or PAS_chr1-4_0047

Genes: PAS_chr3_0082, PAS_chr2-1_0402, PAS_chr1-4_0047